Regulon: Carubv10024687m.g targets
Species: Capsella rubella
Database: PlantRegMap
Method: promoter motif matches that lie in conserved elements or pass the FunTFBS conservation filter

Targets with a functional binding site (FunTFBS) (42):
Carubv10013377m.g, Carubv10022693m.g, Carubv10015328m.g, Carubv10024993m.g, Carubv10007740m.g, Carubv10020029m.g, Carubv10027129m.g, Carubv10007491m.g, Carubv10010385m.g, Carubv10021349m.g, Carubv10016145m.g, Carubv10004638m.g, Carubv10018384m.g, Carubv10000690m.g, Carubv10023152m.g, Carubv10024932m.g, Carubv10012506m.g, Carubv10024406m.g, Carubv10007040m.g, Carubv10016509m.g, Carubv10010703m.g, Carubv10000415m.g, Carubv10027970m.g, Carubv10027752m.g, Carubv10020938m.g,
Carubv10019812m.g, Carubv10006439m.g, Carubv10010233m.g, Carubv10015406m.g, Carubv10009317m.g, Carubv10006222m.g, Carubv10012990m.g, Carubv10007152m.g, Carubv10006344m.g, Carubv10002901m.g, Carubv10016472m.g, Carubv10016892m.g, Carubv10004317m.g, Carubv10019875m.g, Carubv10012370m.g, Carubv10005314m.g, Carubv10015844m.g

Targets with a motif in a conserved element (141):
Carubv10009171m.g, Carubv10003100m.g, Carubv10003772m.g, Carubv10028376m.g, Carubv10008273m.g, Carubv10027425m.g, Carubv10018215m.g, Carubv10010989m.g, Carubv10005554m.g, Carubv10005634m.g, Carubv10000772m.g, Carubv10002894m.g, Carubv10021302m.g, Carubv10019168m.g, Carubv10022765m.g, Carubv10008712m.g, Carubv10007408m.g, Carubv10004102m.g, Carubv10007528m.g, Carubv10027111m.g, Carubv10007518m.g, Carubv10020504m.g, Carubv10015339m.g, Carubv10012163m.g, Carubv10024687m.g,
Carubv10000454m.g, Carubv10027225m.g, Carubv10004921m.g, Carubv10013455m.g, Carubv10008628m.g, Carubv10023109m.g, Carubv10026624m.g, Carubv10014789m.g, Carubv10023654m.g, Carubv10007375m.g, Carubv10018192m.g, Carubv10003684m.g, Carubv10007502m.g, Carubv10011656m.g, Carubv10012585m.g, Carubv10016093m.g, Carubv10012032m.g, Carubv10002463m.g, Carubv10011616m.g, Carubv10014079m.g, Carubv10027043m.g, Carubv10011548m.g, Carubv10021516m.g, Carubv10020622m.g, Carubv10016451m.g,
Carubv10028539m.g, Carubv10014309m.g, Carubv10020041m.g, Carubv10027518m.g, Carubv10003714m.g, Carubv10027704m.g, Carubv10004443m.g, Carubv10026774m.g, Carubv10000208m.g, Carubv10017922m.g, Carubv10008222m.g, Carubv10003510m.g, Carubv10002700m.g, Carubv10016107m.g, Carubv10024015m.g, Carubv10025449m.g, Carubv10019892m.g, Carubv10013664m.g, Carubv10002113m.g, Carubv10001105m.g, Carubv10014592m.g, Carubv10011779m.g, Carubv10011480m.g, Carubv10021691m.g, Carubv10020140m.g,
Carubv10015701m.g, Carubv10014047m.g, Carubv10009726m.g, Carubv10014316m.g, Carubv10028623m.g, Carubv10003028m.g, Carubv10022783m.g, Carubv10020834m.g, Carubv10000325m.g, Carubv10007091m.g, Carubv10022403m.g, Carubv10028591m.g, Carubv10019959m.g, Carubv10016932m.g, Carubv10002877m.g, Carubv10020191m.g, Carubv10025099m.g, Carubv10000659m.g, Carubv10020141m.g, Carubv10013390m.g, Carubv10019730m.g, Carubv10010093m.g, Carubv10017568m.g, Carubv10023372m.g, Carubv10014793m.g,
Carubv10017398m.g, Carubv10019165m.g, Carubv10010974m.g, Carubv10016443m.g, Carubv10026930m.g, Carubv10025635m.g, Carubv10002460m.g, Carubv10026288m.g, Carubv10020537m.g, Carubv10014977m.g, Carubv10027223m.g, Carubv10025483m.g, Carubv10021871m.g, Carubv10012446m.g, Carubv10004629m.g, Carubv10015481m.g, Carubv10019166m.g, Carubv10011741m.g, Carubv10024380m.g, Carubv10006416m.g, Carubv10012430m.g, Carubv10009658m.g, Carubv10018764m.g, Carubv10025285m.g, Carubv10011591m.g,
Carubv10027322m.g, Carubv10019715m.g, Carubv10001385m.g, Carubv10003475m.g, Carubv10022970m.g, Carubv10009886m.g, Carubv10027246m.g, Carubv10025625m.g, Carubv10024009m.g, Carubv10024024m.g, Carubv10002989m.g, Carubv10019376m.g, Carubv10019834m.g, Carubv10003129m.g, Carubv10022068m.g, Carubv10006798m.g
